Organism: Mus musculus (translated from human by orthology)
Evidence: text mining, prediction, high-throughput screens or automatic expansion of pathway diagrams; not curated as such by hand

Text-mined or predicted regulation:
- Foxa1 (Hepatocyte nuclear factor 3-alpha) regulates transcription of [this gene product] [PAZAR, DoRothEA confidence D; PMID 21572391]
- Transcription factors without a cited paper, each regulates transcription of [this gene product]: Cebpa, Ctcf, E2f4, Esr1, Fos, Gata2, Gata3, Hnf4a, Spi1, Tfap2c [PAZAR, DoRothEA confidence D]; Sp4 [ReMap, DoRothEA confidence D]; Stat1 [HOCOMOCO, PAZAR, DoRothEA confidence C]; Zbtb33 [ARACNe-GTEx, ReMap, DoRothEA confidence C]

Target: Pals1
Identifier: Q9JLB2
Protein name: Protein PALS1